Pyruvate fermentation to lactate in Bifidobacterium platyrrhinorum

Class: Fermentation. Proteins placed by automatic annotation (unreviewed entries).

Sub-pathway: (S)-lactate from pyruvate
Step 1 of 1: L-lactate dehydrogenase (EC 1.1.1.27). Genes: ldh (GFD21_00940, A0A6L9SQT5), ldh (GFD21_01885, A0A6L9SRZ8), ldh (GFD21_06995, A0A6L9SU01)
  (S)-lactate + NAD(+) = pyruvate + NADH + H(+) [RHEA:23444]
